IMP biosynthesis via de novo pathway in Pseudonaja textilis

Class: Purine metabolism. Proteins placed by automatic annotation (unreviewed entries).

Sub-pathway: 5-amino-1-(5-phospho-D-ribosyl)imidazole from N(2)-formyl-N(1)-(5-phospho-D-ribosyl)glycinamide
Step 2 of 2: phosphoribosylformylglycinamidine cyclo-ligase (EC 6.3.3.1); phosphoribosylamine--glycine ligase (EC 6.3.4.13); phosphoribosylglycinamide formyltransferase 1 (EC 2.1.2.2). Genes: GART (A0A670XUF1)
  2-formamido-N(1)-(5-O-phospho-beta-D-ribosyl)acetamidine + ATP = 5-amino-1-(5-phospho-beta-D-ribosyl)imidazole + ADP + phosphate + H(+) [RHEA:23032]
  5-phospho-beta-D-ribosylamine + glycine + ATP = N(1)-(5-phospho-beta-D-ribosyl)glycinamide + ADP + phosphate + H(+) [RHEA:17453]
  N(1)-(5-phospho-beta-D-ribosyl)glycinamide + (6R)-10-formyltetrahydrofolate = N(2)-formyl-N(1)-(5-phospho-beta-D-ribosyl)glycinamide + (6S)-5,6,7,8-tetrahydrofolate + H(+) [RHEA:15053]

Sub-pathway: 5-amino-1-(5-phospho-D-ribosyl)imidazole-4-carboxamide from 5-amino-1-(5-phospho-D-ribosyl)imidazole-4-carboxylate
Step 2 of 2: adenylosuccinate lyase (EC 4.3.2.2). Genes: ADSL (A0A670XR49)
  N(6)-(1,2-dicarboxyethyl)-AMP = fumarate + AMP [RHEA:16853]
  (2S)-2-[5-amino-1-(5-phospho-beta-D-ribosyl)imidazole-4-carboxamido]succinate = 5-amino-1-(5-phospho-beta-D-ribosyl)imidazole-4-carboxamide + fumarate [RHEA:23920]

Sub-pathway: IMP from 5-formamido-1-(5-phospho-D-ribosyl)imidazole-4-carboxamide
Step 1 of 1: IMP cyclohydrolase (EC 3.5.4.10); phosphoribosylaminoimidazolecarboxamide formyltransferase (EC 2.1.2.3). Genes: ATIC (A0A670YE89)
  IMP + H2O = 5-formamido-1-(5-phospho-D-ribosyl)imidazole-4-carboxamide [RHEA:18445]
  (6R)-10-formyltetrahydrofolate + 5-amino-1-(5-phospho-beta-D-ribosyl)imidazole-4-carboxamide = 5-formamido-1-(5-phospho-D-ribosyl)imidazole-4-carboxamide + (6S)-5,6,7,8-tetrahydrofolate [RHEA:22192]
  10-formyldihydrofolate + 5-amino-1-(5-phospho-beta-D-ribosyl)imidazole-4-carboxamide = 5-formamido-1-(5-phospho-D-ribosyl)imidazole-4-carboxamide + 7,8-dihydrofolate [RHEA:59144]

Sub-pathway: N(1)-(5-phospho-D-ribosyl)glycinamide from 5-phospho-alpha-D-ribose 1-diphosphate
Step 1 of 2: amidophosphoribosyltransferase (EC 2.4.2.14). Genes: PPAT (A0A670YCC9)
  5-phospho-beta-D-ribosylamine + L-glutamate + diphosphate = 5-phospho-alpha-D-ribose 1-diphosphate + L-glutamine + H2O [RHEA:14905]

Not placed at a step:
Other members. Genes: LOC113436266 (A0A670XR24), PAICS (A0A670YCD2), PFAS (A0A670ZAS3)
